Carbohydrate-active enzymes of one genome, by CAZy family (locus or protein name [GenBank protein]).
Glycoside Hydrolases (GH) in 32 proteins; GlycosylTransferases (GT) in 28 proteins; Carbohydrate Esterases (CE) in 2 proteins; Carbohydrate-Binding Modules (CBM) in 12 proteins

GH1 (4): WH25_09510 [AOS72110.1]; WH25_02400 [AOS70769.1]; WH25_06625 [AOS71567.1]; WH25_02340 [AOS70757.1]
GH13 (2): WH25_08955 [AOS72009.1]; WH25_06125 [AOS71471.1]
GH20 (2): WH25_09545 [AOS72117.1]; WH25_06650 [AOS71572.1]
GH20+GH20 (1): WH25_02940 [AOS72299.1]
GH23 (1): WH25_06585 [AOS71559.1]
GH25 (2): WH25_00045 [AOS70344.1]; WH25_04620 [AOS71182.1]
GH29 (2): WH25_01650 [AOS70623.1]; WH25_09570 [AOS72122.1]
GH32 (2): WH25_10065 [AOS72346.1]; WH25_07385 [AOS71709.1]
GH35 (2): WH25_09690 [AOS72144.1]; WH25_01140 [AOS72292.1]
GH36 (1): WH25_00250 [AOS70384.1]
GH38 (1): WH25_09555 [AOS72119.1]
GH70 (1): WH25_03360 [AOS70952.1]
GH73 (1): WH25_06530 [AOS71550.1]
GH77 (1): WH25_01480 [AOS70590.1]
GH85+CBM32 (1): WH25_01950 [AOS70680.1]
GH92 (1): WH25_09565 [AOS72121.1]
GH125 (1): WH25_09560 [AOS72120.1]
GT2 (7): WH25_00075 [AOS70350.1]; WH25_05850 [AOS71418.1]; WH25_00080 (fragment) [AOS70351.1]; WH25_02520 [AOS70792.1]; WH25_05865 [AOS71421.1]; WH25_05805 [AOS71409.1]; WH25_05835 [AOS71415.1]
GT4 (5): WH25_02555 [AOS70799.1]; WH25_04700 [AOS71198.1]; WH25_05610 [AOS71371.1]; WH25_04705 [AOS71199.1]; WH25_05845 [AOS71417.1]
GT5 (1): WH25_08515 [AOS71925.1]
GT8 (2): WH25_08155 [AOS71855.1]; WH25_05615 [AOS71372.1]
GT8+GT101 (1): WH25_05575 [AOS71364.1]
GT28 (1): WH25_04215 [AOS71102.1]
GT35 (2): WH25_01485 [AOS70591.1]; WH25_08510 [AOS71924.1]
GT51 (3): WH25_10405 [AOS72273.1]; WH25_00030 [AOS70341.1]; WH25_03795 [AOS71036.1]
GT113 (1): WH25_05580 [AOS71365.1]
GT119 (2): WH25_04630 [AOS71184.1]; WH25_08065 [AOS71837.1]
GT131 (1): WH25_00065 [AOS70348.1]
GTnc (1): WH25_05820 [AOS71412.1]
CE4 (1): WH25_05480 [AOS71347.1]
CE9 (1): WH25_03625 [AOS71004.1]
CBM34+GH13 (1): WH25_07620 [AOS71756.1]
CBM41+CBM48+GH13 (1): WH25_07810 [AOS71790.1]
CBM48+GH13 (1): WH25_08530 [AOS71928.1]
CBM50 (3): WH25_01605 [AOS70614.1]; WH25_01040 [AOS70508.1]; WH25_01965 [AOS70683.1]
CBM50+GHnc (1): WH25_01025 [AOS70505.1]
CBM66+GH32+CBM66 (1): WH25_02840 [AOS70856.1]
CBM68+CBM48+GH13 (1): WH25_01450 [AOS70584.1]

This is Streptococcus gordonii IE35.